Organism: Daucus carota
Source: MapMan bin assignment (PLAZA 5.0)

Genes assigned to this bin (1):
- DCAR_007600

MapMan bin: RNA biosynthesis > RNA polymerase II-dependent transcription > transcription co-activation > MEDIATOR complex > head module > component MED6
Identifier: 15.3.4.4.1.1
Parent bin: RNA biosynthesis > RNA polymerase II-dependent transcription > transcription co-activation > MEDIATOR complex > head module
